One subsystem of EMBL GEMs Wohlfahrtiimonas chitiniclastica BM Y, a genome-scale metabolic model of Wohlfahrtiimonas chitiniclastica BM Y: 15 reactions and 9 genes.
The model file names no subsystems; reactions are grouped by the subsystem or pathway that their identifiers have in BiGG, VMH, KEGG or MetaCyc, so a group may be only a fragment of its pathway.

reaction | equation | compartment | EC | gene rule | PMID
2-aceto-2-hydroxybutanoate synthase | 2-Oxobutanoate + H+ + Pyruvate -> (S)-2-Aceto-2-hydroxybutanoate + CO2 | cytosol | 2.2.1.6 | WP_018122290.1 and WP_082818414.1 | -
Ketol-acid reductoisomerase (2-Acetolactate) | (S)-2-Aceto-2-hydroxybutanoate + H+ + NADPH <-> (R)-2,3-Dihydroxy-3-methylpentanoate + NADP+ | cytosol | 1.1.1.86 | ilvC [WP_018122291_1] | -
Dihydroxy-acid dehydratase (2,3-dihydroxy-3-methylpentanoate) | (R)-2,3-Dihydroxy-3-methylpentanoate -> (S)-3-Methyl-2-oxopentanoate + H2O | cytosol | 4.2.1.9 | WP_063454932.1 | -
Isoleucine transaminase | 2-Oxoglutarate + L-Isoleucine <-> (S)-3-Methyl-2-oxopentanoate + L-Glutamate | cytosol | 2.6.1.42 | B9T10_RS02000 [WP_008314678_1] | -
Leucine transaminase | 2-Oxoglutarate + L-Leucine <-> 4-Methyl-2-oxopentanoate + L-Glutamate | cytosol | 2.6.1.67 | B9T10_RS02000 [WP_008314678_1] | -
Leucine transaminase (irreversible) | 4-Methyl-2-oxopentanoate + L-Glutamate -> 2-Oxoglutarate + L-Leucine | cytosol | 2.6.1.67 | B9T10_RS08335 [WP_008315549_1] | -
Valine transaminase | 2-Oxoglutarate + L-Valine <-> 3-Methyl-2-oxobutanoate + L-Glutamate | cytosol | 2.6.1.6 | B9T10_RS02000 [WP_008314678_1] | -
2-isopropylmalate synthase | 3-Methyl-2-oxobutanoate + Acetyl-CoA + H2O -> 3-Carboxy-3-hydroxy-4-methylpentanoate + CoA + H+ | cytosol | 2.3.3.13 | - | -
2-isopropylmalate hydratase | 2-Isopropylmaleate + H2O <-> 3-Carboxy-3-hydroxy-4-methylpentanoate | cytosol | 4.2.1.33 | leuD [WP_063455624_1] and WP_063455625.1 | -
Acetolactate synthase | H+ + 2 Pyruvate -> (S)-2-Acetolactate + CO2 | cytosol | 2.2.1.6 | WP_018122290.1 and WP_082818414.1 | -
Ketol-acid reductoisomerase (2,3-dihydroxy-3-methylbutanoate) | (R)-2,3-Dihydroxy-3-methylbutanoate + NADP+ <-> (S)-2-Acetolactate + H+ + NADPH | cytosol | 1.1.1.86 | ilvC [WP_018122291_1] | -
Dihydroxy-acid dehydratase (2,3-dihydroxy-3-methylbutanoate) | (R)-2,3-Dihydroxy-3-methylbutanoate -> 3-Methyl-2-oxobutanoate + H2O | cytosol | 4.2.1.9 | WP_063454932.1 | -
3-isopropylmalate dehydrogenase | 3-Carboxy-2-hydroxy-4-methylpentanoate + NAD+ -> 3-Carboxy-4-methyl-2-oxopentanoate + H+ + NADH | cytosol | 1.1.1.85 | WP_063455562.1 | -
2-Oxo-4-methyl-3-carboxypentanoate decarboxylation | 3-Carboxy-4-methyl-2-oxopentanoate + H+ -> 4-Methyl-2-oxopentanoate + CO2 | cytosol | 1.1.1.85 | none (spontaneous) | -
3-isopropylmalate dehydratase | 3-Carboxy-2-hydroxy-4-methylpentanoate <-> 2-Isopropylmaleate + H2O | cytosol | 4.2.1.33 | leuD [WP_063455624_1] and WP_063455625.1 | -

Genes: WP_018122290.1, WP_082818414.1, WP_063454932.1, B9T10_RS02000, WP_063455562.1, leuD, WP_063455625.1, ilvC, B9T10_RS08335

Subsystem: Valine, leucine, and isoleucine metabolism